Nitrate reduction (assimilation) in Streptomyces nitrosporeus

Class: Nitrogen metabolism. Proteins placed by automatic annotation (unreviewed entries).

Member: assimilatory sulfite reductase (ferredoxin) (EC 1.8.7.1). Genes: CP967_23665 (A0A5J6FI67)
  hydrogen sulfide + 6 oxidized [2Fe-2S]-[ferredoxin] + 3 H2O = sulfite + 6 reduced [2Fe-2S]-[ferredoxin] + 7 H(+) [RHEA:23132]
